# Bacterial chemotaxis - Duganella dendranthematis
KEGG pathway dug02030
Organism: Duganella dendranthematis (Prokaryotes > Bacteria > Betaproteobacteria > Duganella)
Genes are placed on KEGG's reference pathway by orthology. The organism may not use every step.
Class: Cellular Processes > Cell motility

Chemotaxis is the process by which cells sense chemical gradients in their environment and then move towards more favorable conditions. In chemotaxis, events at the receptors control autophosphorylation of the CheA histidine kinase, and the phosphohistidine is the substrate for the response regulator CheY, which catalyzes the transfer of the phosphoryl group to a conserved aspartate. The resulting CheY-P can interact with the switch mechanism in the motor. This interaction causes a change in behavior, such as in direction or speed of rotation of flagella.

Interactions and regulation (reference wiring, genes placed by orthology):
Key: -> activation, -| inhibition, => induced expression, =| repressed expression, --- binding, -+- dissociation, ..> indirect effect, -/- lost interaction, ... state change.
cheA/HH213_03225 [cheA]/HH213_12910 [cheA] -> cheY group (cheY, HH213_00875 [cheY], HH213_08860 [cheY], HH213_12900 [cheY], HH213_17785 [cheY], HH213_19350 [cheY]); HH213_00845 [cheB] group (HH213_00845 [cheB], HH213_12040 [cheB], HH213_12930 [cheB], HH213_01270 [cheBR]); HH213_28800 [cheV] (phosphorylation)
HH213_00845 [cheB] group -> HH213_00860 [mcp] group (HH213_00860 [mcp], HH213_01760 [mcp], HH213_02105 [mcp], HH213_02210 [mcp], HH213_04005 [mcp], HH213_04045 [mcp], HH213_04050 [mcp], HH213_04655 [mcp], HH213_05290 [mcp], HH213_05840 [mcp], HH213_06040 [mcp], HH213_09615 [mcp], HH213_11250 [mcp], HH213_11660 [mcp], HH213_11760 [mcp], HH213_12895 [mcp], HH213_12940 [mcp], HH213_12945 [mcp], HH213_14245 [mcp], HH213_15455 [mcp], HH213_17315 [mcp], HH213_17760 [mcp], HH213_20075 [mcp], HH213_20125 [mcp], HH213_21550 [mcp], HH213_21595 [mcp], HH213_22110 [mcp], HH213_22660 [mcp], HH213_22825 [mcp], HH213_22865 [mcp], HH213_23510 [mcp], HH213_23875 [mcp], HH213_24260 [mcp], HH213_24315 [mcp], HH213_25355 [mcp], HH213_25570 [mcp], HH213_25755 [mcp], HH213_26245 [mcp], HH213_03405 [tsr], HH213_08215 [tsr], HH213_13105 [tsr], HH213_25320 [tsr]); HH213_10840 [aer]/HH213_12095 [aer]/HH213_29720 [aer] (demethylation, inhibition)
HH213_10840 [aer]/HH213_12095 [aer]/HH213_29720 [aer] -> the complex of HH213_00865 [cheW] group (HH213_00865 [cheW], HH213_01180 [cheW], HH213_12915 [cheW], HH213_17320 [cheW], HH213_23505 [cheW], HH213_25340 [cheW]) + cheA/HH213_03225 [cheA]/HH213_12910 [cheA]
HH213_00860 [mcp] group -> the complex of HH213_00865 [cheW] group + cheA/HH213_03225 [cheA]/HH213_12910 [cheA]
cheY group ..> the complex of fliN/HH213_28085 [fliN] + fliM/HH213_28090 [fliM] + fliG/HH213_28105 [fliG]
cheY group -+- HH213_03890 [cheC]
HH213_03890 [cheC] --- cheD/HH213_12925 [cheD]/HH213_25345 [cheD]
cheD/HH213_12925 [cheD]/HH213_25345 [cheD] -> HH213_00860 [mcp] group; HH213_10840 [aer]/HH213_12095 [aer]/HH213_29720 [aer]
the complex of fliN/HH213_28085 [fliN] + fliM/HH213_28090 [fliM] + fliG/HH213_28105 [fliG] ..> the complex of motA/HH213_04370 [motA] + motB/motD/HH213_28160 [motB]
HH213_00855 [cheR] group (HH213_00855 [cheR], HH213_12035 [cheR], HH213_12920 [cheR], HH213_25350 [cheR], HH213_28365 [cheR], HH213_01270 [cheBR]) -> HH213_00860 [mcp] group; HH213_10840 [aer]/HH213_12095 [aer]/HH213_29720 [aer] (methylation, inhibition)
HH213_03230 [cheZ] -| cheY group (dephosphorylation)
fliN/HH213_28085 [fliN] -| cheY group (dephosphorylation)
D-Ribose -> HH213_26575 [rbsB]
Serine -> HH213_03405 [tsr] group (HH213_03405 [tsr], HH213_08215 [tsr], HH213_13105 [tsr], HH213_25320 [tsr])
HH213_03405 [tsr] group -> the complex of HH213_00865 [cheW] group + cheA/HH213_03225 [cheA]/HH213_12910 [cheA]

Genes:
HH213_00860: HAMP domain-containing protein [K03406]
HH213_01760: hypothetical protein [K03406]
HH213_02105: HAMP domain-containing protein [K03406]
HH213_02210: HAMP domain-containing protein [K03406]
HH213_04005: chemotaxis protein [K03406]
HH213_04045: HAMP domain-containing protein [K03406]
HH213_04050: HAMP domain-containing protein [K03406]
HH213_04655: HAMP domain-containing protein [K03406]
HH213_05290: HAMP domain-containing protein [K03406]
HH213_05840: HAMP domain-containing protein [K03406]
HH213_06040: HAMP domain-containing protein [K03406]
HH213_09615: methyl-accepting chemotaxis protein [K03406]
HH213_11250: methyl-accepting chemotaxis protein [K03406]
HH213_11660: methyl-accepting chemotaxis protein [K03406]
HH213_11760: HAMP domain-containing protein [K03406]
HH213_12895: chemotaxis protein [K03406]
HH213_12940: methyl-accepting chemotaxis protein [K03406]
HH213_12945: methyl-accepting chemotaxis protein [K03406]
HH213_14245: methyl-accepting chemotaxis protein [K03406]
HH213_15455: HAMP domain-containing protein [K03406]
HH213_17315: PAS domain S-box protein [K03406]
HH213_17760: methyl-accepting chemotaxis protein [K03406]
HH213_20075: methyl-accepting chemotaxis protein [K03406]
HH213_20125: HAMP domain-containing protein [K03406]
HH213_21550: HAMP domain-containing protein [K03406]
HH213_21595: chemotaxis protein [K03406]
HH213_22110: chemotaxis protein [K03406]
HH213_22660: methyl-accepting chemotaxis protein [K03406]
HH213_22825: methyl-accepting chemotaxis protein [K03406]
HH213_22865: methyl-accepting chemotaxis protein [K03406]
HH213_23510: HAMP domain-containing protein [K03406]
HH213_23875: HAMP domain-containing protein [K03406]
HH213_24260: methyl-accepting chemotaxis protein [K03406]
HH213_24315: HAMP domain-containing protein [K03406]
HH213_25355: PAS domain-containing protein [K03406]
HH213_25570: HAMP domain-containing protein [K03406]
HH213_25755: HAMP domain-containing protein [K03406]
HH213_26245: methyl-accepting chemotaxis protein [K03406]
HH213_03405: HAMP domain-containing protein [K05874]
HH213_08215: HAMP domain-containing protein [K05874]
HH213_13105: HAMP domain-containing protein [K05874]
HH213_25320: HAMP domain-containing protein [K05874]
HH213_10840: PAS domain-containing protein [K03776]
HH213_12095: PAS domain-containing protein [K03776]
HH213_29720: PAS domain S-box protein [K03776]
HH213_26575: substrate-binding domain-containing protein [K10439]
cheA (HH213_00870): chemotaxis protein CheA [K03407; EC 2.7.13.3]
HH213_03225: chemotaxis protein CheA [K03407; EC 2.7.13.3]
HH213_12910: chemotaxis protein CheA [K03407; EC 2.7.13.3]
HH213_00865: chemotaxis protein CheW [K03408]
HH213_01180: chemotaxis protein CheW [K03408]
HH213_12915: purine-binding chemotaxis protein CheW [K03408]
HH213_17320: hypothetical protein [K03408]
HH213_23505: chemotaxis protein CheW [K03408]
HH213_25340: chemotaxis protein CheW [K03408]
cheY (HH213_00840): chemotaxis protein CheY [K03413]
HH213_00875: response regulator [K03413]
HH213_08860: response regulator [K03413]
HH213_12900: response regulator [K03413]
HH213_17785: response regulator [K03413]
HH213_19350: response regulator [K03413]
HH213_03890: chemotaxis protein CheC [K03410]
HH213_03230: protein phosphatase CheZ [K03414]
HH213_00845: chemotaxis response regulator protein-glutamate methylesterase [K03412; EC 3.1.1.61, 3.5.1.44]
HH213_12040: chemotaxis protein CheB [K03412; EC 3.1.1.61, 3.5.1.44]
HH213_12930: chemotaxis response regulator protein-glutamate methylesterase [K03412; EC 3.1.1.61, 3.5.1.44]
HH213_01270: PAS domain-containing protein [K13924; EC 2.1.1.80, 3.1.1.61]
HH213_28800: chemotaxis protein CheV [K03415]
cheD (HH213_00850): chemoreceptor glutamine deamidase CheD [K03411; EC 3.5.1.44]
HH213_12925: chemotaxis protein CheD [K03411; EC 3.5.1.44]
HH213_25345: chemotaxis protein CheD [K03411; EC 3.5.1.44]
HH213_00855: chemotaxis protein CheR [K00575; EC 2.1.1.80]
HH213_12035: protein-glutamate O-methyltransferase CheR [K00575; EC 2.1.1.80]
HH213_12920: protein-glutamate O-methyltransferase CheR [K00575; EC 2.1.1.80]
HH213_25350: protein-glutamate O-methyltransferase CheR [K00575; EC 2.1.1.80]
HH213_28365: chemotaxis protein [K00575; EC 2.1.1.80]
fliG (HH213_04230): flagellar motor switch protein FliG [K02410]
HH213_28105: flagellar motor switch protein FliG [K02410]
fliM (HH213_04260): flagellar motor switch protein FliM [K02416]
HH213_28090: FliM/FliN family flagellar motor switch protein [K02416]
fliN (HH213_04265): flagellar motor switch protein FliN [K02417]
HH213_28085: flagellar motor switch protein FliN [K02417]
motA (HH213_00890): flagellar motor stator protein MotA [K02556]
HH213_04370: flagellar motor protein [K02556]
motA (HH213_19750): flagellar motor stator protein MotA [K02556]
motA (HH213_28155): flagellar motor stator protein MotA [K02556]
motB (HH213_00885): flagellar motor protein MotB [K02557]
motD (HH213_04365): flagellar motor protein MotD [K02557]
HH213_28160: OmpA family protein [K02557]
